Path2Models BMID000000140894: Nitrotoluene degradation
Organism: Ignisphaera aggregans (strain DSM 17230 / JCM 13409 / AQ1.S1)
1 reaction and 4 genes.
The model assigns no subsystems; reactions are grouped by the KEGG pathway of their KEGG reaction, so a group may be only a fragment of its pathway. Arrows are two-way because the pipeline did not curate directions.

reaction | equation | compartment | EC | gene rule | PMID
MNXR17778_i: R08034 | 2,4-Diamino-6-nitrotoluene <=> 2,4-Diamino-6-hydroxylaminotoluene | intracellular | 1.12.7.2, 1.12.99.6, 1.2.7.1, 1.2.7.4, 1.2.99.2, 2.1.1.245 | Igag_1134 or Igag_1135 or Igag_1136 or Igag_1137 | -

Genes: Igag_1134, Igag_1135, Igag_1136, Igag_1137